Organism: Eragrostis curvula
Source: MapMan bin assignment (PLAZA 5.0)

Component (13):
EJB05_04740, EJB05_27239, EJB05_45788, EJB05_20299, EJB05_19500, EJB05_05227, EJB05_12786, EJB05_19644, EJB05_46768, EJB05_05220, EJB05_57762, EJB05_39415, EJB05_54395

Cofactor component (4):
EJB05_26560, EJB05_26683, EJB05_04701, EJB05_01569

MapMan bin: RNA biosynthesis > transcriptional regulation > GRF-GIF transcription factor complex
Identifier: 15.5.50
Parent bin: RNA biosynthesis > transcriptional regulation
Child terms with annotated genes: RNA biosynthesis > transcriptional regulation > GRF-GIF transcription factor complex > component GRF (13); RNA biosynthesis > transcriptional regulation > GRF-GIF transcription factor complex > cofactor component GIF (4)
